DNA damage response > nonhomologous end-joining (NHEJ) repair > Ku70-Ku80 helicase complex > component KU80
Micromonas commoda, MapMan bin assignment (PLAZA 5.0)

Identifier: 14.4.1.2
Parent bin: DNA damage response > nonhomologous end-joining (NHEJ) repair > Ku70-Ku80 helicase complex

Genes assigned to this bin (1):
- MCO15G158
